A KEGG organism pathway
Organism: Polypterus senegalus (gray bichir) (Eukaryotes > Animals > Fishes > other Actinopterygii)
Derived from the reference map by orthology, which does not show that the pathway is active here.

[Reaction sequence 1 (genes listed for only part of it)]
(1) 4-Hydroxybenzoate + all-trans-Polyprenyl diphosphate => 4-Hydroxy-3-polyprenylbenzoate. all-trans-Polyprenyl diphosphate + 4-Hydroxybenzoate <=> 4-Hydroxy-3-polyprenylbenzoate + Diphosphate (R05000, EC 2.5.1.39). Catalysed by 4-hydroxybenzoate polyprenyltransferase: coq2 (120532640).
(2) 4-Hydroxy-3-polyprenylbenzoate => 3,4-Dihydroxy-5-polyprenylbenzoate. 4-Hydroxy-3-polyprenylbenzoate + 2 Reduced [2Fe-2S] ferredoxin + Oxygen + 2 H+ <=> 3,4-Dihydroxy-5-polyprenylbenzoate + 2 Oxidized [2Fe-2S] ferredoxin + H2O (R08770, EC 1.14.15.45). Catalysed by 4-hydroxy-3-polyprenylbenzoate 5-hydroxylase / 2-methoxy-6-polyprenylphenol 4-hydroxylase: coq6 (120518791).
(3) 3,4-Dihydroxy-5-polyprenylbenzoate => 3-Methoxy-4-hydroxy-5-polyprenylbenzoate. 3,4-Dihydroxy-5-polyprenylbenzoate + S-Adenosyl-L-methionine <=> 3-Methoxy-4-hydroxy-5-polyprenylbenzoate + S-Adenosyl-L-homocysteine (R08771, EC 2.1.1.114). Catalysed by polyprenyldihydroxybenzoate methyltransferase / 3-demethylubiquinol 3-O-methyltransferase: coq3 (120525363).
(4) 3-Methoxy-4-hydroxy-5-polyprenylbenzoate => 2-Polyprenyl-6-methoxyphenol. 3-Methoxy-4-hydroxy-5-polyprenylbenzoate <=> 2-Polyprenyl-6-methoxyphenol + CO2 (R08772, EC 4.1.1.130). Catalysed by 4-hydroxy-3-methoxy-5-polyprenylbenzoate decarboxylase: coq4 (120542108).
(5) 2-Polyprenyl-6-methoxyphenol => 2-Methoxy-6-all-trans-polyprenyl-1,4-benzoquinol. 2-Polyprenyl-6-methoxyphenol + 2 Reduced [2Fe-2S] ferredoxin + Oxygen + 2 H+ <=> 2-Methoxy-6-all-trans-polyprenyl-1,4-benzoquinol + 2 Oxidized [2Fe-2S] ferredoxin + H2O (R13426, EC 1.14.15.46). Catalysed by 4-hydroxy-3-polyprenylbenzoate 5-hydroxylase / 2-methoxy-6-polyprenylphenol 4-hydroxylase: coq6.
(6) 2-Methoxy-6-all-trans-polyprenyl-1,4-benzoquinol => 5-Methoxy-2-methyl-3-(all-trans-polyprenyl)benzene-1,4-diol. S-Adenosyl-L-methionine + 2-Methoxy-6-all-trans-polyprenyl-1,4-benzoquinol <=> S-Adenosyl-L-homocysteine + 5-Methoxy-2-methyl-3-(all-trans-polyprenyl)benzene-1,4-diol (R09737, EC 2.1.1.201). Catalysed by 2-methoxy-6-polyprenyl-1,4-benzoquinol methylase: coq5 (120540735).
(7) 5-Methoxy-2-methyl-3-(all-trans-polyprenyl)benzene-1,4-diol <=> 2-Polyprenyl-3-methyl-6-methoxy-1,4-benzoquinone. Reaction R13456. No gene is listed for this step.
(8) 2-Polyprenyl-3-methyl-6-methoxy-1,4-benzoquinone => 2-Polyprenyl-3-methyl-5-hydroxy-6-methoxy-1,4-benzoquinone. 2-Polyprenyl-3-methyl-6-methoxy-1,4-benzoquinone + NADH + Oxygen <=> 2-Polyprenyl-3-methyl-5-hydroxy-6-methoxy-1,4-benzoquinone + NAD+ + H2O (R13408, EC 1.14.13.253). Catalysed by 3-demethoxyubiquinone 3-hydroxylase (NADH): coq7 (120542801).
(9) 2-Polyprenyl-3-methyl-5-hydroxy-6-methoxy-1,4-benzoquinone <=> Ubiquinone. 2-Polyprenyl-3-methyl-5-hydroxy-6-methoxy-1,4-benzoquinone + S-Adenosyl-L-methionine <=> Ubiquinone + S-Adenosyl-L-homocysteine (R08781, EC 2.1.1.64). Catalysed by polyprenyldihydroxybenzoate methyltransferase / 3-demethylubiquinol 3-O-methyltransferase: coq3.

[Further reactions]
5-Methoxy-2-methyl-3-(all-trans-polyprenyl)benzene-1,4-diol => 3-Demethylubiquinol. 5-Methoxy-2-methyl-3-(all-trans-polyprenyl)benzene-1,4-diol + Reduced acceptor + Oxygen <=> 3-Demethylubiquinol + Acceptor + H2O (R12067, EC 1.14.99.60). Catalysed by 3-demethoxyubiquinol 3-hydroxylase: coq7.
Phylloquinol => Vitamin K1 epoxide. Gla protein + Vitamin K1 epoxide + H2O <=> Gla protein precursor + Phylloquinol + CO2 + Oxygen (R05144, EC 4.1.1.90). Catalysed by vitamin K-dependent gamma-carboxylase: ggcx (120539376).
Vitamin K1 epoxide => Phylloquinone. Phylloquinone + Oxidized dithiothreitol + H2O <=> Vitamin K1 epoxide + Dithiothreitol (R03511, EC 1.17.4.4). Catalysed by vitamin-K-epoxide reductase (warfarin-sensitive): vkorc1 (120519621), vkorc1l1 (120531418).
Phylloquinone => Phylloquinol. Phylloquinone + NADH + H+ <=> Phylloquinol + NAD+ (R03816, EC 1.6.5.2). Catalysed by NAD(P)H dehydrogenase (quinone): nqo1 (120535543).
Links 2-Polyprenyl-3-methyl-6-methoxy-1,4-benzoquinone and 2-Polyprenyl-3-methyl-5-hydroxy-6-methoxy-1,4-benzoquinone. 2-Polyprenyl-3-methyl-6-methoxy-1,4-benzoquinone + Reduced acceptor + Oxygen <=> 2-Polyprenyl-3-methyl-5-hydroxy-6-methoxy-1,4-benzoquinone + Acceptor + H2O (R08775, EC 1.14.13.-). Catalysed by 3-demethoxyubiquinol 3-hydroxylase: coq7.
Menaquinol => 2,3-Epoxymenaquinone. 2,3-Epoxymenaquinone + Gla protein + H2O <=> Menaquinol + Gla protein precursor + CO2 + Oxygen (R09991, EC 4.1.1.90). Catalysed by vitamin K-dependent gamma-carboxylase: ggcx.
2,3-Epoxymenaquinone => Menaquinone. 2,3-Epoxymenaquinone + Dithiothreitol <=> Menaquinone + Oxidized dithiothreitol + H2O (R09992, EC 1.17.4.4). Catalysed by vitamin-K-epoxide reductase (warfarin-sensitive): vkorc1, vkorc1l1.
Menaquinone => Menaquinol. Menaquinone + H+ + NADH <=> Menaquinol + NAD+ (R02964, EC 1.6.5.2). Catalysed by NAD(P)H dehydrogenase (quinone): nqo1.
L-Tyrosine => 3-(4-Hydroxyphenyl)pyruvate. L-Tyrosine + 2-Oxoglutarate <=> 3-(4-Hydroxyphenyl)pyruvate + L-Glutamate (R00734, EC 2.6.1.5). Catalysed by tyrosine aminotransferase: tat (120535545).
3-(4-Hydroxyphenyl)pyruvate => Homogentisate. 3-(4-Hydroxyphenyl)pyruvate + Oxygen <=> Homogentisate + CO2 (R02521, EC 1.13.11.27). Catalysed by 4-hydroxyphenylpyruvate dioxygenase: hpda (120531415), hpdb (120541229).
2-Hexaprenyl-3-methyl-5-hydroxy-6-methoxy-1,4-benzoquinone => Ubiquinone. 2-Hexaprenyl-3-methyl-5-hydroxy-6-methoxy-1,4-benzoquinone + S-Adenosyl-L-methionine <=> Ubiquinone-6 + S-Adenosyl-L-homocysteine (R02175, EC 2.1.1.64). Catalysed by polyprenyldihydroxybenzoate methyltransferase / 3-demethylubiquinol 3-O-methyltransferase: coq3.
S-Adenosyl-L-methionine + 3-Demethylubiquinone-9 <=> S-Adenosyl-L-homocysteine + Ubiquinone-9 (R07235, EC 2.1.1.64). Catalysed by polyprenyldihydroxybenzoate methyltransferase / 3-demethylubiquinol 3-O-methyltransferase: coq3.
2-Polyprenyl-6-methoxyphenol + Oxygen <=> 2-Polyprenyl-6-methoxy-1,4-benzoquinone + H2O (R08773, EC 1.14.13.-). Catalysed by 4-hydroxy-3-polyprenylbenzoate 5-hydroxylase / 2-methoxy-6-polyprenylphenol 4-hydroxylase: coq6.
2-Polyprenyl-6-methoxy-1,4-benzoquinone + S-Adenosyl-L-methionine <=> 2-Polyprenyl-3-methyl-6-methoxy-1,4-benzoquinone + S-Adenosyl-L-homocysteine (R08774). Catalysed by 2-methoxy-6-polyprenyl-1,4-benzoquinol methylase: coq5.

The pathway described above: Ubiquinone and other terpenoid-quinone biosynthesis - Polypterus senegalus (gray bichir)
KEGG pathway psex00130
Class: Metabolism > Metabolism of cofactors and vitamins

[Modules complete in this genome]
Ubiquinone biosynthesis, eukaryotes, 4-hydroxybenzoate + polyprenyl-PP => ubiquinone (M00128)
